EMBL GEMs Janibacter terrae NBRC 107853: Alternate Carbon Metabolism
Organism: Janibacter terrae NBRC 107853
81 reactions and 64 genes.
The model file names no subsystems; reactions are grouped by the subsystem or pathway that their identifiers have in BiGG, VMH, KEGG or MetaCyc, so a group may be only a fragment of its pathway.

1. 2hh24dd hydratase (2HH24DDH1)
   H2O + 2-Hydroxyhepta-2-4-dienedioate → 2,4-Dihydroxyhept-2-enedioate  (cytosol)
   Genes: WP_068329284.1

2. 2,4-dihydroxyhept-2-ene-1,7-dioic acid aldolase (DHEDAA), EC 4.1.2.52
   2,4-Dihydroxyhept-2-enedioate → Pyruvate + Succinic semialdehyde  (cytosol)
   Genes: WP_068328216.1

3. 3-hydroxycinnamate hydroxylase (3HCINNMH), EC 1.14.13.127
   3-hydroxycinnamic acid + H+ + Nicotinamide adenine dinucleotide - reduced + O2 → 2,3-dihydroxicinnamic acid + H2O + Nicotinamide adenine dinucleotide  (cytosol)
   Genes: WP_068324879.1

4. 2,3-dihydroxycinnamate 1,2-dioxygenase (DHCINDO), EC 1.13.11.16
   2,3-dihydroxicinnamic acid + O2 → H+ + 2-hydroxy-6-ketononatrienedioate  (cytosol)
   Genes: WP_068324880.1

5. 2-hydroxy-6-ketononotrienedioate hydrolase (HKNTDH), EC 3.7.1.14
   H2O + 2-hydroxy-6-ketononatrienedioate → Fumarate + H+ + 2-Oxopent-4-enoate  (cytosol)
   Genes: WP_068324881.1

6. 2-oxopent-4-enoate hydratase (OP4ENH), EC 4.2.1.80
   H2O + 2-Oxopent-4-enoate → 4-Hydroxy-2-oxopentanoate  (cytosol)
   Genes: WP_068329284.1

7. 4-hydroxy-2-oxopentanoate aldolase (HOPNTAL), EC 4.1.3.39
   4-Hydroxy-2-oxopentanoate → Acetaldehyde + Pyruvate  (cytosol)
   Genes: WP_068329281.1

8. Aldehyde dehydrogenase (acetaldehyde, NAD) (ALDD2x), EC 1.2.1.5
   Acetaldehyde + H2O + Nicotinamide adenine dinucleotide → Acetate + 2 H+ + Nicotinamide adenine dinucleotide - reduced  (cytosol)
   Genes: WP_068327575.1 or WP_068328711.1

9. Aldehyde dehydrogenase (acetaldehyde, NADP) (ALDD2y), EC 1.2.1.5
   Acetaldehyde + H2O + Nicotinamide adenine dinucleotide phosphate → Acetate + 2 H+ + Nicotinamide adenine dinucleotide phosphate - reduced  (cytosol)
   Genes: WP_068327575.1 or WP_068328711.1

10. 3-(3-hydroxy-phenyl)propionate hydroxylase (3HPPPNH), EC 1.14.13.127
   3-(3-hydroxy-phenyl)propionate + H+ + Nicotinamide adenine dinucleotide - reduced + O2 → 3-(2,3-Dihydroxyphenyl)propanoate + H2O + Nicotinamide adenine dinucleotide  (cytosol)
   Genes: WP_068324879.1

11. 2,3-dihydroxypheylpropionate 1,2-dioxygenase (HPPPNDO), EC 1.13.11.16
   3-(2,3-Dihydroxyphenyl)propanoate + O2 → H+ + 2-Hydroxy-6-oxonona-2,4-diene-1,9-dioate  (cytosol)
   Genes: WP_068324880.1

12. 2-hydroxy-6-ketonona-2,4-dienedioic acid hydrolase (HKNDDH), EC 3.7.1.14
   H2O + 2-Hydroxy-6-oxonona-2,4-diene-1,9-dioate → H+ + 2-Oxopent-4-enoate + Succinate  (cytosol)
   Genes: WP_068324881.1

13. Propanoyl-CoA: succinate CoA-transferase (PPCSCT), EC 2.8.3.1
   Propanoyl-CoA + Succinate → Propionate (n-C3:0) + Succinyl-CoA  (cytosol)
   Genes: WP_068324869.1

14. Methylmalonyl-CoA mutase (MMM)
   Succinyl-CoA → (S)-Methylmalonyl-CoA  (cytosol)
   Genes: WP_082807559.1

15. Methylmalonyl-CoA decarboxylase (MMCD), EC 4.1.1.9
   H+ + (S)-Methylmalonyl-CoA → CO2 + Propanoyl-CoA  (cytosol)

16. Methylmalonyl-CoA epimerase (MME), EC 5.1.99.1
   (R)-Methylmalonyl-CoA ⇌ (S)-Methylmalonyl-CoA  (cytosol)
   Genes: WP_068325254.1 or WP_068327488.1

17. Methylmalonyl-CoA mutase (MMM2), EC 5.4.99.2
   Succinyl-CoA → (R)-Methylmalonyl-CoA  (cytosol)
   Genes: WP_082807559.1 or (WP_068325996.1 and WP_068325998.1)

18. 5-dehydro-D-gluconate reductase (5DGLCNR), EC 1.1.1.69
   5-Dehydro-D-gluconate + H+ + Nicotinamide adenine dinucleotide phosphate - reduced ⇌ D-Gluconate + Nicotinamide adenine dinucleotide phosphate  (cytosol)
   Genes: WP_068326173.1

19. Gluconokinase (GNK), EC 2.7.1.12
   ATP + D-Gluconate → 6-Phospho-D-gluconate + ADP + H+  (cytosol)
   Genes: WP_082807663.1

20. N-acetylglucosamine-6-phosphate deacetylase (AGDC), EC 3.5.1.25
   N-Acetyl-D-glucosamine 6-phosphate + H2O → Acetate + D-Glucosamine 6-phosphate  (cytosol)
   Genes: WP_068322449.1

21. Alcohol dehydrogenase (methanol) (ALCD1), EC 1.1.1.244
   Methanol + Nicotinamide adenine dinucleotide ⇌ Formaldehyde + H+ + Nicotinamide adenine dinucleotide - reduced  (cytosol)
   Genes: WP_068328714.1

22. Alcohol dehydrogenase (glycerol) (ALCD19), EC 1.1.1.72
   D-Glyceraldehyde + H+ + Nicotinamide adenine dinucleotide - reduced ⇌ Glycerol + Nicotinamide adenine dinucleotide  (cytosol)
   Genes: WP_068328728.1

23. Glycerol kinase (GLYK), EC 2.7.1.30
   ATP + Glycerol → ADP + Glycerol 3-phosphate + H+  (cytosol)
   Genes: WP_068322944.1

24. Alcohol dehydrogenase (butanol) (ALCD4), EC 1.1.1, 1.1.1.-
   Nicotinamide adenine dinucleotide + Butanol ⇌ Butanal + H+ + Nicotinamide adenine dinucleotide - reduced  (cytosol)
   Genes: WP_068328714.1 or WP_068328728.1

25. Aldehyde dehydrogenase (butanal, NAD) (ALDD4)
   Butanal + H2O + Nicotinamide adenine dinucleotide → Butyrate (n-C4:0) + 2 H+ + Nicotinamide adenine dinucleotide - reduced  (cytosol)
   Genes: WP_068327575.1

26. Butyraldehyde:ferredoxin oxidoreductase (BUTAFDOR)
   Butanal + H2O + Ferredoxin (oxidized form 4:2) ⇌ Butyrate (n-C4:0) + 3 H+ + Ferredoxin (reduced form 4:2)  (cytosol)

27. Acetyl-CoA:butyrate-CoA transferase (BUTCT), EC 2.8.3.8
   Acetyl-CoA + Butyrate (n-C4:0) → Acetate + Butanoyl-CoA  (cytosol)
   Genes: WP_068322083.1 and WP_082807809.1

28. Aldehyde dehydrogenase (propanal, NADP) (ALDD3y)
   H2O + Nicotinamide adenine dinucleotide phosphate + Propanal → 2 H+ + Nicotinamide adenine dinucleotide phosphate - reduced + Propionate (n-C3:0)  (cytosol)
   Genes: WP_068328711.1

29. Fructose-1-phosphate kinase (FRUK), EC 2.7.1.56
   ATP + D-Fructose 1-phosphate → ADP + D-Fructose 1,6-bisphosphate + H+  (cytosol)
   Genes: WP_068321581.1

30. Galactokinase (GALKr), EC 2.7.1.6
   ATP + D-Galactose ⇌ ADP + Alpha-D-Galactose 1-phosphate + H+  (cytosol)
   Genes: WP_068323931.1

31. UDPglucose--hexose-1-phosphate uridylyltransferase (UGLT), EC 2.7.7.12
   Alpha-D-Galactose 1-phosphate + UDPglucose ⇌ D-Glucose 1-phosphate + UDPgalactose  (cytosol)

32. Maltodextrin phosphorylase (maltohexaose) (MLTP2), EC 2.4.1.1
   Maltohexaose + Phosphate ⇌ D-Glucose 1-phosphate + Maltopentaose  (cytosol)

33. Maltodextrin phosphorylase (maltoheptaose) (MLTP3), EC 2.4.1.1
   Maltoheptaose + Phosphate ⇌ D-Glucose 1-phosphate + Maltohexaose  (cytosol)

34. Phosphoglucomutase (PGMT), EC 5.4.2.5
   D-Glucose 1-phosphate ⇌ D-Glucose 6-phosphate  (cytosol)
   Genes: WP_068327054.1 or WP_068328218.1 or WP_068328746.1

35. Alpha,alpha-trehalose-phosphate synthase (UDP-forming) (TRE6PS), EC 2.4.1.15
   D-Glucose 6-phosphate + UDPglucose → H+ + Alpha,alpha'-Trehalose 6-phosphate + UDP  (cytosol)
   Genes: WP_068326856.1

36. Trehalose-6-phosphate hydrolase (TRE6PH), EC 3.2.1.93
   H2O + Alpha,alpha'-Trehalose 6-phosphate → D-Glucose 6-phosphate + D-Glucose  (cytosol)
   Genes: WP_068325243.1

37. Xylose isomerase (XYLI2), EC 5.3.1.5
   D-Glucose ⇌ D-Fructose  (cytosol)

38. Hexokinase (D-fructose:ATP) (HEX7), EC 2.7.1.4
   ATP + D-Fructose → ADP + D-Fructose 6-phosphate + H+  (cytosol)
   Genes: WP_068325944.1

39. Mannose-6-phosphate isomerase (MAN6PI), EC 5.3.1.8
   D-Mannose 6-phosphate ⇌ D-Fructose 6-phosphate  (cytosol)
   Genes: WP_068321194.1 or WP_068321938.1 or WP_068329164.1

40. Sorbitol-6-phosphate dehydrogenase (SBTPD), EC 1.1.1.140
   Nicotinamide adenine dinucleotide + D-Sorbitol 6-phosphate ⇌ D-Fructose 6-phosphate + H+ + Nicotinamide adenine dinucleotide - reduced  (cytosol)
   Genes: WP_068325202.1

41. Trehalose-phosphatase (TRE6PP), EC 3.1.3.12
   H2O + Alpha,alpha'-Trehalose 6-phosphate → Phosphate + Trehalose  (cytosol)
   Genes: WP_068326859.1

42. Maltose trehalose isomerase (MTI), EC 5.4.99.16
   Trehalose ⇌ Maltose  (cytosol)
   Genes: WP_068325244.1

43. Amylomaltase (maltotriose) (AMALT1), EC 2.4.1.25
   Maltose + Maltotriose → D-Glucose + Maltotetraose  (cytosol)
   Genes: WP_082807610.1

44. Amylomaltase (maltotetraose) (AMALT2), EC 2.4.1.25
   Maltose + Maltotetraose → D-Glucose + Maltopentaose  (cytosol)
   Genes: WP_082807610.1

45. Amylomaltase (maltopentaose) (AMALT3), EC 2.4.1.25
   Maltose + Maltopentaose → D-Glucose + Maltohexaose  (cytosol)
   Genes: WP_082807610.1

46. Amylomaltase (maltohexaose) (AMALT4), EC 2.4.1.25
   Maltose + Maltohexaose → D-Glucose + Maltoheptaose  (cytosol)
   Genes: WP_082807610.1

47. Maltooligosyltrehalose synthase (maltohexaose) (MOTS3)
   Maltohexaose → Maltotetraosyltrehalose  (cytosol)

48. Maltooligosyltrehalose trehalohydrolase (maltotetraosyltrehalose) (MOTH3)
   H2O + Maltotetraosyltrehalose → Maltotetraose + Trehalose  (cytosol)

49. Maltooligosyltrehalose synthase (maltotetraose) (MOTS1)
   Maltotetraose → Maltosyltrehalose  (cytosol)

50. Maltooligosyltrehalose trehalohydrolase (maltosyltrehalose) (MOTH1)
   H2O + Maltosyltrehalose → Maltose + Trehalose  (cytosol)

51. Maltooligosyltrehalose synthase (maltopentaose) (MOTS2)
   Maltopentaose → Maltotriosyltrehalose  (cytosol)

52. Maltooligosyltrehalose trehalohydrolase (maltotriosyltrehalose) (MOTH2)
   H2O + Maltotriosyltrehalose → Maltotriose + Trehalose  (cytosol)

53. UDPglucose 4-epimerase (UDPG4E), EC 5.1.3.2
   UDPglucose ⇌ UDPgalactose  (cytosol)
   Genes: WP_068321915.1 or WP_068324815.1 or WP_068325341.1 or WP_068325440.1 or WP_068325563.1 or WP_082807412.1

54. Hydroxypyruvate reductase (NADH) (HPYRRx), EC 1.1.1.81
   H+ + Hydroxypyruvate + Nicotinamide adenine dinucleotide - reduced → (R)-Glycerate + Nicotinamide adenine dinucleotide  (cytosol)
   Genes: WP_019481145.1

55. Hydroxypyruvate reductase (NADPH) (HPYRRy), EC 1.1.1.81
   H+ + Hydroxypyruvate + Nicotinamide adenine dinucleotide phosphate - reduced → (R)-Glycerate + Nicotinamide adenine dinucleotide phosphate  (cytosol)
   Genes: WP_019481145.1

56. Ketoinositol reductase (INOSR)
   Myo-Inositol + Nicotinamide adenine dinucleotide phosphate ⇌ H+ + Nicotinamide adenine dinucleotide phosphate - reduced + 2-Inosose  (cytosol)
   Genes: WP_068329203.1

57. B-galactosidase (LACZpp), EC 3.2.1.23
   H2O + Lactose → D-Galactose + D-Glucose  (periplasm)

58. Lactaldehyde dehydrogenase (LCADi), EC 1.2.1.22
   H2O + L-Lactaldehyde + Nicotinamide adenine dinucleotide → 2 H+ + L-Lactate + Nicotinamide adenine dinucleotide - reduced  (cytosol)
   Genes: WP_068327575.1 or WP_068328711.1

59. Lacaldehyde reductase (S-propane-1,2-diol forming) (LCARS), EC 1.1.1.77
   H+ + L-Lactaldehyde + Nicotinamide adenine dinucleotide - reduced ⇌ (S)-Propane-1,2-diol + Nicotinamide adenine dinucleotide  (cytosol)

60. Ring 1,2-phenylacetyl-CoA epoxidase (NADPH) (PACCOAE)
   H+ + Nicotinamide adenine dinucleotide phosphate - reduced + O2 + Phenylacetyl-CoA → H2O + Nicotinamide adenine dinucleotide phosphate + Ring 1,2-epoxyphenylacetyl-CoA  (cytosol)

61. Ring 1,2-epoxyphenylacetyl-CoA isomerase (oxepin-CoA forming) (REPHACCOAI)
   Ring 1,2-epoxyphenylacetyl-CoA ⇌ 2-oxepin-2(3H)-ylideneacetyl-CoA  (cytosol)
   Genes: WP_068325682.1

62. Oxepin-CoA hydrolase/ 3-oxo-5,6-dehydrosuberyl-CoA semialdehyde dehydrogenase (NADP+) (OXCOAHDH)
   2-oxepin-2(3H)-ylideneacetyl-CoA + 2 H2O + Nicotinamide adenine dinucleotide phosphate → 3-oxo-5,6-dehydrosuberyl-CoA + 2 H+ + Nicotinamide adenine dinucleotide phosphate - reduced  (cytosol)
   Genes: WP_068325692.1

63. 3-oxo-5,6-dehydrosuberyl-CoA thiolase (OXDHCOAT), EC 2.3.1.223
   3-oxo-5,6-dehydrosuberyl-CoA + Coenzyme A → 2,3-dehydroadipyl-CoA + Acetyl-CoA  (cytosol)
   Genes: WP_068325653.1 and WP_068325682.1

64. 2,3-dehydroadipyl-CoA hydratase (DHACOAH), EC 4.2.1.17
   2,3-dehydroadipyl-CoA + H2O ⇌ (3S)-3-Hydroxyadipyl-CoA  (cytosol)
   Genes: WP_068324606.1

65. 3-hydroxyadipyl-CoA dehydrogenase (NAD+) (HADPCOADH3), EC 1.1.1.35
   (3S)-3-Hydroxyadipyl-CoA + Nicotinamide adenine dinucleotide ⇌ H+ + Nicotinamide adenine dinucleotide - reduced + 3-Oxoadipyl-CoA  (cytosol)

66. Acetyl-CoA:hexanoate-CoA transferase (HXCT), EC 2.8.3.8
   Acetyl-CoA + Hexanoate (n-C6:0) → Acetate + Hexanoyl-CoA (n-C6:0CoA)  (cytosol)
   Genes: WP_068322083.1 and WP_082807809.1

67. Phosphoglycolate phosphatase (PGLYCP), EC 3.1.3.18
   2-Phosphoglycolate + H2O → Glycolate + Phosphate  (cytosol)
   Genes: WP_068326187.1

68. Glycolate oxidase (GLYCTO2)
   Glycolate + Ubiquinone-8 → Glyoxylate + Ubiquinol-8  (cytosol)
   Genes: WP_068321434.1

69. Glycolate oxidase (GLYCTO3)
   Glycolate + Menaquinone 8 → Glyoxylate + Menaquinol 8  (cytosol)
   Genes: WP_068321434.1

70. Glycolate oxidase (GLYCTO4)
   2-Demethylmenaquinone 8 + Glycolate → 2-Demethylmenaquinol 8 + Glyoxylate  (cytosol)
   Genes: WP_068321434.1

71. Phosphomannomutase (PMANM), EC 5.4.2.8
   D-Mannose 1-phosphate ⇌ D-Mannose 6-phosphate  (cytosol)
   Genes: WP_068321973.1 or WP_068322140.1 or WP_068325968.1

72. Mannose 6-phosphate phosphatase (MN6PP)
   H2O + D-Mannose 6-phosphate → D-Mannose + Phosphate  (cytosol)
   Genes: WP_068323375.1

73. Hexokinase (D-mannose:ATP) (HEX4), EC 2.7.1.7
   ATP + D-Mannose → ADP + H+ + D-Mannose 6-phosphate  (cytosol)

74. Phosphopentomutase (PPM), EC 5.4.2, 5.4.2.2, 5.4.2.7
   Alpha-D-Ribose 1-phosphate ⇌ Alpha-D-Ribose 5-phosphate  (cytosol)
   Genes: WP_068324680.1

75. Phosphopentomutase 2 (deoxyribose) (PPM2), EC 5.4.2.7
   2-Deoxy-D-ribose 1-phosphate ⇌ 2-Deoxy-D-ribose 5-phosphate  (cytosol)
   Genes: WP_068324680.1

76. Deoxyribose-phosphate aldolase (DRPA), EC 4.1.2.4
   2-Deoxy-D-ribose 5-phosphate → Acetaldehyde + Glyceraldehyde 3-phosphate  (cytosol)
   Genes: WP_068321964.1

77. Phenylpropanoate Dioxygenase (PPPNDO), EC 1.14.12.19
   H+ + Nicotinamide adenine dinucleotide - reduced + O2 + Phenylpropanoate → Cis-3-(3-carboxyethyl)-3,5-cyclohexadiene-1,2-diol + Nicotinamide adenine dinucleotide  (cytosol)
   Genes: (WP_032492317.1 and WP_068323847.1 and WP_068327827.1 and WP_082807803.1) or (WP_032492317.1 and WP_068323847.1 and WP_068328275.1 and WP_082807803.1)

78. 2,3-dihydroxyphenylpropionate dehydrogenase (DHPPD), EC 1.3.1.87
   Cis-3-(3-carboxyethyl)-3,5-cyclohexadiene-1,2-diol + Nicotinamide adenine dinucleotide → 3-(2,3-Dihydroxyphenyl)propanoate + H+ + Nicotinamide adenine dinucleotide - reduced  (cytosol)
   Genes: WP_068321377.1

79. Ribokinase (RBK), EC 2.7.1.15
   ATP + D-Ribose → ADP + H+ + Alpha-D-Ribose 5-phosphate  (cytosol)

80. Formyl-CoA Transferase (FORCT), EC 2.8.3.16
   Formyl-CoA + Oxalate ⇌ Formate + Oxalyl-CoA  (cytosol)
   Genes: WP_068328613.1

81. Oxalyl-CoA decarboxylase (OXCDC), EC 4.1.1.8
   H+ + Oxalyl-CoA → CO2 + Formyl-CoA  (cytosol)

Genes: WP_068329284.1, WP_068324879.1, WP_068326173.1, WP_068322449.1, WP_068328714.1, WP_068328728.1, WP_068327575.1, WP_068328711.1, WP_082807610.1, WP_068322083.1, WP_082807809.1, WP_068324606.1, WP_068324880.1, WP_068328216.1, WP_068321377.1, WP_068321964.1, WP_068328613.1, WP_068321581.1, WP_068323931.1, WP_068321434.1, WP_068322944.1, WP_082807663.1, WP_068325944.1, WP_068324881.1, WP_068329281.1, WP_019481145.1, WP_068329203.1, WP_068321194.1, WP_068321938.1, WP_068329164.1, WP_068325254.1, WP_068327488.1, WP_082807559.1, WP_068325996.1, WP_068325998.1, WP_068323375.1, WP_068325244.1, WP_068325692.1, WP_068325653.1, WP_068325682.1, WP_068326187.1, WP_068327054.1, WP_068328218.1, WP_068328746.1, WP_068321973.1, WP_068322140.1, WP_068325968.1, WP_068324869.1, WP_068324680.1, WP_032492317.1, WP_068323847.1, WP_068327827.1, WP_082807803.1, WP_068328275.1, WP_068325202.1, WP_068325243.1, WP_068326859.1, WP_068326856.1, WP_068321915.1, WP_068324815.1, WP_068325341.1, WP_068325440.1, WP_068325563.1, WP_082807412.1